A KEGG organism pathway
Organism: Tympanuchus pallidicinctus (lesser prairie-chicken) (Eukaryotes > Animals > Birds > Galliformes)
The steps and any description are KEGG's general ones. This genome's genes are matched to them by orthology.

Reactions
  1-Phosphatidyl-D-myo-inositol => (GlcNAc)1 (Ino-P)1. UDP-N-acetyl-D-glucosamine + 1-Phosphatidyl-D-myo-inositol <=> UDP + G00143 (R05916, EC 2.4.1.198). Catalysed by phosphatidylinositol N-acetylglucosaminyltransferase subunit A: PIGA (128076457); phosphatidylinositol N-acetylglucosaminyltransferase subunit C: PIGC (128072705).

This pathway is Glycosylphosphatidylinositol (GPI)-anchor biosynthesis - Tympanuchus pallidicinctus (lesser prairie-chicken).
KEGG pathway tpai00563
Class: Metabolism > Glycan biosynthesis and metabolism

Cell surface proteins can be attached to the cell membrane via the glycolipid structure called glycosylphosphatidylinositol (GPI) anchor. Hundreds of GPI-anchored proteins have been identified in many eukaryotes ranging from protozoa and fungi to mammals. All protein-linked GPI anchors share a common core structure, characterized by the substructure Man (a1-4) GlcN (a1-6) myo-inositol-1P-lipid. Biosynthesis of GPI anchors proceeds in three stages: (i) preassembly of a GPI precursor in the ER membrane, (ii) attachment of the GPI to the C-terminus of a newly synthesized protein in the lumen of the ER, and (iii) lipid remodeling and/or carbohydrate side-chain modifications in the ER and the Golgi. Defects of GPI anchor biosynthesis gene result in a genetic disorder, paroxysmal nocturnal hemoglobinuria.

Modules complete in this genome
  GPI-anchor biosynthesis, core oligosaccharide (M00065)
  GPI-anchor remodeling (M00983)
